L-tyrosine biosynthesis in Streptomonospora alba

Class: Amino-acid biosynthesis. Proteins placed by automatic annotation (unreviewed entries).

Sub-pathway: (4-hydroxyphenyl)pyruvate from prephenate (NAD(+) route)
Step 1 of 1: prephenate dehydrogenase (EC 1.3.1.12). Genes: LP52_20355 (A0A0C2J757)
  prephenate + NAD(+) = 3-(4-hydroxyphenyl)pyruvate + CO2 + NADH [RHEA:13869]
